L-arginine biosynthesis in Crocosphaera subtropica ATCC 51142

Class: Amino-acid biosynthesis. Proteins placed by automatic annotation (unreviewed entries).

Sub-pathway: N(2)-acetyl-L-ornithine from L-glutamate
Step 1 of 4: amino-acid N-acetyltransferase (EC 2.3.1.1); glutamate N-acetyltransferase (EC 2.3.1.35). Genes: argJ (cce_4314, B1WTE7)
  L-glutamate + acetyl-CoA = N-acetyl-L-glutamate + CoA + H(+) [RHEA:24292]
  N(2)-acetyl-L-ornithine + L-glutamate = N-acetyl-L-glutamate + L-ornithine [RHEA:15349]
Step 2 of 4: acetylglutamate kinase (EC 2.7.2.8). Genes: argB (cce_3224, B1WXN1)
  N-acetyl-L-glutamate + ATP = N-acetyl-L-glutamyl 5-phosphate + ADP [RHEA:14629]
Step 4 of 4: acetylornithine transaminase (EC 2.6.1.11). Genes: argD (cce_3094, B1WWX3)
  N(2)-acetyl-L-ornithine + 2-oxoglutarate = N-acetyl-L-glutamate 5-semialdehyde + L-glutamate [RHEA:18049]

Sub-pathway: carbamoyl phosphate from bicarbonate
Step 1 of 1: carbamoyl-phosphate synthase (glutamine-hydrolyzing) (EC 6.3.5.5). Genes: carA (cce_0902, B1WS59)
  hydrogencarbonate + L-glutamine + 2 ATP + H2O = carbamoyl phosphate + L-glutamate + 2 ADP + phosphate + 2 H(+) [RHEA:18633]
  L-glutamine + H2O = L-glutamate + NH4(+) [RHEA:15889]
Step 1 of 1: carbamoyl-phosphate synthase (glutamine-hydrolyzing) (EC 6.3.5.5); carbamoyl-phosphate synthase (ammonia) (EC 6.3.4.16). Genes: carB (cce_2038, B1X1F9)
  hydrogencarbonate + L-glutamine + 2 ATP + H2O = carbamoyl phosphate + L-glutamate + 2 ADP + phosphate + 2 H(+) [RHEA:18633]
  hydrogencarbonate + NH4(+) + 2 ATP = carbamoyl phosphate + 2 ADP + phosphate + 2 H(+) [RHEA:18029]
